# RNA biosynthesis > RNA polymerase II-dependent transcription > RNA polymerase-II assembly and nuclear import > nuclear import factor (GPN2/QQT1)

Organism: Amborella trichopoda
Source: MapMan bin assignment (PLAZA 5.0)

Genes assigned to this bin (1):
- ATR0681G256

Identifier: 15.3.1.4
Parent bin: RNA biosynthesis > RNA polymerase II-dependent transcription > RNA polymerase-II assembly and nuclear import
